Glyoxylate and dicarboxylate metabolism - Rickettsiales endosymbiont of Stachyamoeba lipophora
KEGG pathway ren00630
Organism: Rickettsiales endosymbiont of Stachyamoeba lipophora (Prokaryotes > Bacteria > Alphaproteobacteria > unclassified Rickettsiales)
Derived from the reference map by orthology, which does not show that the pathway is active here.
Class: Metabolism > Carbohydrate metabolism

Glyoxylate cycle (module M00012, partly present):
Step 1: Acetyl-CoA + Oxaloacetate <=> Citrate. Citrate + CoA <=> Acetyl-CoA + H2O + Oxaloacetate (R00351, EC 2.3.3.1). Catalysed by citrate synthase: EF513_00465.
Step 2: Citrate <=> cis-Aconitate. Citrate <=> cis-Aconitate + H2O (R01325, EC 4.2.1.3). Catalysed by aconitate hydratase A / 2-methylisocitrate dehydratase: acnA (EF513_07240).
Step 3: cis-Aconitate <=> Isocitrate. Isocitrate <=> cis-Aconitate + H2O (R01900, EC 4.2.1.3). Catalysed by aconitate hydratase A / 2-methylisocitrate dehydratase: acnA.
Step 4: Isocitrate => Glyoxylate. Reaction R00479. No gene is listed for this step.
Step 5: Acetyl-CoA + Glyoxylate => (S)-Malate. Reaction R00472 or R00473 then R10612. No gene is listed for this step.
Step 6: (S)-Malate <=> Oxaloacetate. (S)-Malate + NAD+ <=> Oxaloacetate + NADH + H+ (R00342, EC 1.1.1.37). Catalysed by malate dehydrogenase: mdh (EF513_03470), EF513_05725.

Further reactions:
Acetyl-CoA => Acetoacetyl-CoA. 2 Acetyl-CoA <=> CoA + Acetoacetyl-CoA (R00238, EC 2.3.1.9). Catalysed by acetyl-CoA C-acetyltransferase: EF513_01805.
Acetoacetyl-CoA => (R)-3-Hydroxybutanoyl-CoA. (R)-3-Hydroxybutanoyl-CoA + NADP+ <=> Acetoacetyl-CoA + NADPH + H+ (R01977, EC 1.1.1.36). Catalysed by acetoacetyl-CoA reductase: phbB (EF513_01810).
Propanoyl-CoA => (S)-Methylmalonyl-CoA. ATP + Propanoyl-CoA + HCO3- <=> ADP + Orthophosphate + (S)-Methylmalonyl-CoA (R01859, EC 6.4.1.3). Catalysed by propionyl-CoA carboxylase alpha subunit: EF513_02065; propionyl-CoA carboxylase beta subunit: EF513_02060.
2-Phosphoglycolate => Glycolate. 2-Phosphoglycolate + H2O <=> Glycolate + Orthophosphate (R01334, EC 3.1.3.18). Catalysed by phosphoglycolate phosphatase: EF513_02155.
Glycine => L-Serine. 5,10-Methylenetetrahydrofolate + Glycine + H2O <=> Tetrahydrofolate + L-Serine (R00945, EC 2.1.2.1). Catalysed by glycine hydroxymethyltransferase: EF513_04565.
Glycine => Ammonia. Glycine + Tetrahydrofolate + NAD+ <=> 5,10-Methylenetetrahydrofolate + Ammonia + CO2 + NADH + H+ (R01221, EC 1.4.1.27). Catalysed by dihydrolipoyl dehydrogenase: EF513_03495, lpdA (EF513_06360).
L-Glutamate => L-Glutamine. ATP + L-Glutamate + Ammonia <=> ADP + Orthophosphate + L-Glutamine (R00253, EC 6.3.1.2). Catalysed by glutamine synthetase: glnA (EF513_01780), EF513_02975.
Acetate => Acetyl-CoA. ATP + Acetate + CoA <=> AMP + Diphosphate + Acetyl-CoA (R00235, EC 6.2.1.1). Catalysed by acetyl-CoA synthetase: acs (EF513_00335).
